Organism: Monopterus albus. Proteins placed by automatic annotation (unreviewed entries).

Sub-pathway: glutaryl-CoA from L-lysine
Step 1 of 6: saccharopine dehydrogenase (NADP(+), L-lysine-forming) (EC 1.5.1.8); saccharopine dehydrogenase (NAD(+), L-glutamate-forming) (EC 1.5.1.9). Genes: ENSMALG00000015040.1 (A0A3Q3K164)
  L-saccharopine + NADP(+) + H2O = L-lysine + 2-oxoglutarate + NADPH + H(+) [RHEA:19373]
  L-saccharopine + NAD(+) + H2O = (S)-2-amino-6-oxohexanoate + L-glutamate + NADH + H(+) [RHEA:24520]
Step 1 of 6: saccharopine dehydrogenase (NAD(+), L-glutamate-forming) (EC 1.5.1.9); saccharopine dehydrogenase (NADP(+), L-lysine-forming) (EC 1.5.1.8). Genes: ENSMALG00000015040.1 (A0A3Q3JN51)
  L-saccharopine + NAD(+) + H2O = (S)-2-amino-6-oxohexanoate + L-glutamate + NADH + H(+) [RHEA:24520]
  L-saccharopine + NADP(+) + H2O = L-lysine + 2-oxoglutarate + NADPH + H(+) [RHEA:19373]

Not placed at a step:
Other members. Genes: ENSMALG00000004485.1 (A0A3Q3IMV6), ENSMALG00000002762.1 (A0A3Q3IT59)

Pathway: L-lysine degradation via saccharopine pathway (amino-acid degradation) in Monopterus albus.
